Organism: Spirodela polyrhiza
Source: MapMan bin assignment (PLAZA 5.0)

Genes assigned to this bin (3):
- Spipo0G0074300
- Spipo9G0057300
- Spipo1G0126300

MapMan bin: Protein biosynthesis > ribosome biogenesis > large ribosomal subunit (LSU) > LSU proteome > component RPL10
Identifier: 17.1.2.1.9
Parent bin: Protein biosynthesis > ribosome biogenesis > large ribosomal subunit (LSU) > LSU proteome
